A KEGG organism pathway
Organism: Fusarium graminearum (Eukaryotes > Fungi > Ascomycetes > Sordariomycetes)
Genes are placed on KEGG's reference pathway by orthology. The organism may not use every step.

[Reaction sequence 1]
1) Glycine => 5-Aminolevulinate. Succinyl-CoA + Glycine <=> 5-Aminolevulinate + CoA + CO2 (R00830, EC 2.3.1.37). Catalysed by 5-aminolevulinate synthase: FGSG_07266.
2) 5-Aminolevulinate => Porphobilinogen. 2 5-Aminolevulinate <=> Porphobilinogen + 2 H2O (R00036, EC 4.2.1.24). Catalysed by porphobilinogen synthase: FGSG_10080.
3) Porphobilinogen => Hydroxymethylbilane. 4 Porphobilinogen + H2O <=> Hydroxymethylbilane + 4 Ammonia (R00084, EC 2.5.1.61). Catalysed by hydroxymethylbilane synthase: FGSG_08977.
4) Hydroxymethylbilane => Uroporphyrinogen III. Hydroxymethylbilane <=> Uroporphyrinogen III + H2O (R03165, EC 4.2.1.75). Catalysed by uroporphyrinogen-III synthase: FGSG_06387.
5) Uroporphyrinogen III => Coproporphyrinogen III. Uroporphyrinogen III <=> Coproporphyrinogen III + 4 CO2 (R03197, EC 4.1.1.37). Catalysed by uroporphyrinogen decarboxylase: FGSG_01361.
6) Coproporphyrinogen III => Protoporphyrinogen IX. Coproporphyrinogen III + Oxygen <=> Protoporphyrinogen IX + 2 CO2 + 2 H2O (R03220, EC 1.3.3.3). Catalysed by coproporphyrinogen III oxidase: FGSG_10739.
7) Protoporphyrinogen IX => Protoporphyrin. Protoporphyrinogen IX + 3 Oxygen <=> Protoporphyrin + 3 Hydrogen peroxide (R03222, EC 1.3.3.4). Catalysed by protoporphyrinogen/coproporphyrinogen III oxidase: FGSG_01281.
8) Protoporphyrin => Heme. Protoporphyrin + Fe2+ <=> Heme + 2 H+ (R00310, EC 4.98.1.1). Catalysed by protoporphyrin/coproporphyrin ferrochelatase: FGSG_05316.

[Reaction sequence 2 (genes listed for only part of it)]
1) L-Glutamate => L-Glutamyl-tRNA(Glu). tRNA(Glu) + L-Glutamate + ATP <=> L-Glutamyl-tRNA(Glu) + Diphosphate + AMP (R05578, EC 6.1.1.17). Catalysed by glutamyl-tRNA synthetase: FGSG_04122, FGSG_04582.
2) L-Glutamyl-tRNA(Glu) => (S)-4-Amino-5-oxopentanoate. Reaction R04109. No gene is listed for this step.
3) (S)-4-Amino-5-oxopentanoate => 5-Aminolevulinate. 5-Aminolevulinate <=> (S)-4-Amino-5-oxopentanoate (R02272, EC 5.4.3.8). Catalysed by glutamate-1-semialdehyde 2,1-aminomutase: FGSG_01186.
4) 5-Aminolevulinate => Porphobilinogen. Reaction R00036 (FGSG_10080), as in step 2 of reaction sequence 1.
5) Porphobilinogen => Hydroxymethylbilane. Reaction R00084 (FGSG_08977), as in step 3 of reaction sequence 1.
6) Hydroxymethylbilane => Uroporphyrinogen III. Reaction R03165 (FGSG_06387), as in step 4 of reaction sequence 1.
7) Uroporphyrinogen III => Coproporphyrinogen III. Reaction R03197 (FGSG_01361), as in step 5 of reaction sequence 1.
8) Coproporphyrinogen III => Protoporphyrinogen IX. Reaction R03220 (FGSG_10739), as in step 6 of reaction sequence 1.
9) Protoporphyrinogen IX => Protoporphyrin. Reaction R03222 (FGSG_01281), as in step 7 of reaction sequence 1.
10) Protoporphyrin => Heme. Reaction R00310 (FGSG_05316), as in step 8 of reaction sequence 1.

[Reaction sequence 3 (genes listed for only part of it)]
1) L-Glutamyl-tRNA(Glu) => (S)-4-Amino-5-oxopentanoate. Reaction R04109. No gene is listed for this step.
2) (S)-4-Amino-5-oxopentanoate => 5-Aminolevulinate. Reaction R02272 (FGSG_01186), as in step 3 of reaction sequence 2.
3) 5-Aminolevulinate => Porphobilinogen. Reaction R00036 (FGSG_10080), as in step 2 of reaction sequence 1.
4) Porphobilinogen => Hydroxymethylbilane. Reaction R00084 (FGSG_08977), as in step 3 of reaction sequence 1.
5) Hydroxymethylbilane => Uroporphyrinogen III. Reaction R03165 (FGSG_06387), as in step 4 of reaction sequence 1.
6) Uroporphyrinogen III => Precorrin 2. 2 S-Adenosyl-L-methionine + Uroporphyrinogen III <=> 2 S-Adenosyl-L-homocysteine + Precorrin 2 (R03194, EC 2.1.1.107). Catalysed by uroporphyrin-III C-methyltransferase: FGSG_09448.
7) Precorrin 2 => Sirohydrochlorin. Precorrin 2 + NAD+ <=> Sirohydrochlorin + NADH + H+ (R03947, EC 1.3.1.76). Catalysed by precorrin-2 dehydrogenase / sirohydrochlorin ferrochelatase: FGSG_04222.
8) Sirohydrochlorin => Siroheme. Siroheme + 2 H+ <=> Fe2+ + Sirohydrochlorin (R02864, EC 4.99.1.4). Catalysed by precorrin-2 dehydrogenase / sirohydrochlorin ferrochelatase: FGSG_04222.

[Reaction sequence 4 (genes listed for only part of it)]
1) L-Glutamyl-tRNA(Glu) => (S)-4-Amino-5-oxopentanoate. Reaction R04109. No gene is listed for this step.
2) (S)-4-Amino-5-oxopentanoate => 5-Aminolevulinate. Reaction R02272 (FGSG_01186), as in step 3 of reaction sequence 2.
3) 5-Aminolevulinate => Porphobilinogen. Reaction R00036 (FGSG_10080), as in step 2 of reaction sequence 1.
4) Porphobilinogen => Hydroxymethylbilane. Reaction R00084 (FGSG_08977), as in step 3 of reaction sequence 1.
5) Hydroxymethylbilane => Uroporphyrinogen III. Reaction R03165 (FGSG_06387), as in step 4 of reaction sequence 1.
6) Uroporphyrinogen III => Coproporphyrinogen III. Reaction R03197 (FGSG_01361), as in step 5 of reaction sequence 1.
7) Coproporphyrinogen III => Coproporphyrin III. Coproporphyrinogen III + 3 Oxygen <=> Coproporphyrin III + 3 Hydrogen peroxide (R04178, EC 1.3.3.15). Catalysed by protoporphyrinogen/coproporphyrinogen III oxidase: FGSG_01281.
8) Coproporphyrin III => Fe-coproporphyrin III. Fe-coproporphyrin III + 2 H+ <=> Coproporphyrin III + Fe2+ (R11329, EC 4.99.1.9). Catalysed by protoporphyrin/coproporphyrin ferrochelatase: FGSG_05316.
9) Fe-coproporphyrin III => Heme. Reaction R11522. No gene is listed for this step.

[Further reactions]
- Uroporphyrinogen I => Coproporphyrinogen I. Uroporphyrinogen I <=> Coproporphyrinogen I + 4 CO2 (R04972, EC 4.1.1.37). Catalysed by uroporphyrinogen decarboxylase: FGSG_01361.
- Fe2+ => Fe3+. Oxygen + 4 Fe2+ + 4 H+ <=> 4 Fe3+ + 2 H2O (R00078, EC 1.16.3.1). Catalysed by frataxin: FGSG_06006.
- Bilirubin beta-diglucuronide => D-Urobilinogen. Bilirubin beta-diglucuronide + 2 H2O + 3 Reduced acceptor <=> D-Urobilinogen + 2 D-Glucuronate + 3 Acceptor (R04979, EC 3.2.1.31). Catalysed by beta-glucuronidase: FGSG_07593.
- Heme => Cytochrome c. Cytochrome c <=> Apocytochrome c + Heme (R02480, EC 4.4.1.17). Catalysed by cytochrome c heme-lyase: FGSG_08386, FGSG_10422.
- Heme => Heme O. Heme + H2O + trans,trans-Farnesyl diphosphate <=> Heme O + Diphosphate (R07411, EC 2.5.1.141). Catalysed by heme o synthase: FGSG_07547.
- Heme O => Heme A. Heme O + H2O + 2 Acceptor <=> Heme A + 2 Reduced acceptor (R07412, EC 1.17.99.9). Catalysed by heme a synthase: FGSG_08760.

This pathway is Porphyrin metabolism - Fusarium graminearum.
KEGG pathway fgr00860
Class: Metabolism > Metabolism of cofactors and vitamins

[Modules complete in this genome]
- Heme biosynthesis, animals and fungi, glycine => heme (M00868)
